# Protein modification > acetylation > NatC N-terminal acetylase complex > auxiliary component NAA35

Organism: Tripterygium wilfordii
Source: MapMan bin assignment (PLAZA 5.0)

Genes assigned to this bin (2):
- TWI63G0111
- TWI32G0152

Identifier: 18.2.3.2
Parent bin: Protein modification > acetylation > NatC N-terminal acetylase complex
